Organism: Jaapia argillacea MUCL 33604. Proteins placed by automatic annotation (unreviewed entries).

Sub-pathway: 4-aminobenzoate from chorismate
Step 1 of 2: aminodeoxychorismate synthase (EC 2.6.1.85). Genes: JAAARDRAFT_53432 (A0A067Q833)
  chorismate + L-glutamine = 4-amino-4-deoxychorismate + L-glutamate [RHEA:11672]

Sub-pathway: 7,8-dihydrofolate from 2-amino-4-hydroxy-6-hydroxymethyl-7,8-dihydropteridine diphosphate and 4-aminobenzoate
Step 1 of 2: dihydropteroate synthase (EC 2.5.1.15); 2-amino-4-hydroxy-6-hydroxymethyldihydropteridine diphosphokinase (EC 2.7.6.3). Genes: JAAARDRAFT_58960 (A0A067PZI0)
  (7,8-dihydropterin-6-yl)methyl diphosphate + 4-aminobenzoate = 7,8-dihydropteroate + diphosphate [RHEA:19949]
  6-hydroxymethyl-7,8-dihydropterin + ATP = (7,8-dihydropterin-6-yl)methyl diphosphate + AMP + H(+) [RHEA:11412]

Not placed at a step:
Other members. Genes: JAAARDRAFT_120211 (A0A067QBN2)

Pathway: tetrahydrofolate biosynthesis (cofactor biosynthesis) in Jaapia argillacea MUCL 33604.
